Protein glycosylation in Bradyrhizobium australiense

Class: Protein modification. Proteins placed by automatic annotation (unreviewed entries).

Other members. Genes: HCN58_21335 (A0A7Y4GVI2)
